Solute transport > carrier-mediated transport > APC superfamily > AAAP family > auxin transporter (AUX/LAX)
Actinidia chinensis, MapMan bin assignment (PLAZA 5.0)

Identifier: 24.2.3.4.5
Parent bin: Solute transport > carrier-mediated transport > APC superfamily > AAAP family

Genes assigned to this bin (9):
- Actinidia29447
- Actinidia29121
- Actinidia20499
- Actinidia13924
- Actinidia20722
- Actinidia05354
- Actinidia00610
- Actinidia20721
- Actinidia00938
